Organism: Austrofundulus limnaeus. Proteins placed by automatic annotation (unreviewed entries).

Member: protein-synthesizing GTPase (EC 3.6.5.3). Genes: gfm1 (A0A2I4CYF0)
  GTP + H2O = GDP + phosphate + H(+) [RHEA:19669]

Pathway: polypeptide chain elongation (protein biosynthesis) in Austrofundulus limnaeus.
